Organism: Glutamicibacter creatinolyticus. Proteins placed by automatic annotation (unreviewed entries).

Sub-pathway: 5-phospho-alpha-D-ribose 1-diphosphate from D-ribose 5-phosphate (route I)
Step 1 of 1: ribose-phosphate diphosphokinase (EC 2.7.6.1). Genes: prs (GcLGCM259_0644, A0A5B7WT48)
  D-ribose 5-phosphate + ATP = 5-phospho-alpha-D-ribose 1-diphosphate + AMP + H(+) [RHEA:15609]

Pathway: 5-phospho-alpha-D-ribose 1-diphosphate biosynthesis (metabolic intermediate biosynthesis) in Glutamicibacter creatinolyticus.
